Organism: Parasitella parasitica. Proteins placed by automatic annotation (unreviewed entries).

Sub-pathway: succinate from succinyl-CoA (ligase route)
Step 1 of 1: succinate--CoA ligase (ADP-forming) (EC 6.2.1.5). Genes: PARPA_06511.1 scaffold 22734 (A0A0B7NB32), PARPA_14425.1 scaffold 50209 (A0A0B7NY03)
  succinate + ATP + CoA = succinyl-CoA + ADP + phosphate [RHEA:17661]

Sub-pathway: fumarate from succinate (eukaryal route)
Step 1 of 1: succinate dehydrogenase (EC 1.3.5.1). Genes: PARPA_04295.1 scaffold 12477 (A0A0B7N686), PARPA_05547.1 scaffold 18670 (A0A0B7N8C5), PARPA_14109.1 scaffold 47922 (A0A0B7NQQ7)
  a quinone + succinate = fumarate + a quinol [RHEA:40523]

Not placed at a step:
Other members. Genes: PARPA_13856.1 scaffold 47132 (A0A0B7NVH6)

Pathway: tricarboxylic acid cycle (carbohydrate metabolism) in Parasitella parasitica.
